Pathway: Vancomycin resistance - Gluconacetobacter diazotrophicus PA1 5 (Brazil)
KEGG pathway gdi01502
Organism: Gluconacetobacter diazotrophicus PA1 5 (Brazil) (Prokaryotes > Bacteria > Alphaproteobacteria > Gluconacetobacter)
Derived from the reference map by orthology, which does not show that the pathway is active here.
Class: Human Diseases > Drug resistance: antimicrobial

Vancomycin (VCM) is a glycopeptide antibiotic agent that inhibits the synthesis of peptidolgycan in the production of bacterial cell walls. It is active in most Gram-positive bacteria and acts by binding to the D-Ala-D-Ala C-terminus of pentapeptide, thus blocking the addition of subunits to the peptidoglycan backbone. The resistance to VCM was first described among enterococci in the late 1980s in Europe. Subsequently, vancomycin-resistant enteococci (VRE) have been observed in many countries. The genes encoding resistance are carried on plasmids that can tranfer themselves from cell to cell and on tranponsons that can jump from plamids to the chromosome. Up to now, at least six resistance operon types are characterized, namely VanA, VanB, VanC, VanD, VanE and VanG. The VanA and VanB operons are detected on plasmids or in the chromosome, whereas the rest are found in the chromosome. In addition, Streptomyces, which is non-pathogenic, non-glycopeptide-producing actinomycete, also shows high-level resistance to VCM. In Streptomyces, novel genes (vanK and vanJ) are characterized with no counterparts found in the resistance clusters of pathogenic bacteria. The expression of vancomycin resistance pathway is induced by the VanS-VanR two component system, and D-Ala-D-Lac or D-Ala-D-Ser dipsipeptides are formed in place of D-Ala-D-Ala dipeptide. Thus, VCM cannot bind to pentadepsipeptide[D-Lac] or pentadepsipeptide[D-Ser]. The D-Ala-D-Lac variation shows high levels of resistance to VCM, especially in VanA type, wheras the D-Ala-D-Ser variation shows low levels of resistance. The modified pepidoglycan can interact with cross-linking enzymes (PBPs), thus cell wall is successfully formed.

[Genes]
- murB (GDI3193): UDP-N-acetylenolpyruvoylglucosamine reductase [K01921; EC 6.3.2.4]
- dadB (GDI0710): putative alanine racemase, catabolic [K01775; EC 5.1.1.1]
- dadB (GDI2421): putative alanine racemase, catabolic [K01775; EC 5.1.1.1]
- murF (GDI3187): putative UDP-N-acetylmuramoyl-tripeptide--D-alanyl-D-alanine ligase [K01929; EC 6.3.2.10]
- mraY (GDI3188): putaive phospho-N-acetylmuramoyl-pentapeptide-transferase [K01000; EC 2.7.8.13]
- murG (GDI3191): putative UDP-N-acetylglucosamine--N-acetylmuramyl-(pentapeptide pyrophosphoryl-undecaprenol N-acetylglucosamine transferase [K02563; EC 2.4.1.227]
